AGORA2 Lachnospiraceae nov ERR1022402: NAD metabolism
Organism: Lachnospiraceae nov ERR1022402
11 reactions and 9 genes.
Reactions are grouped by the subsystem they have in other AGORA2 strains.

1. NAD Kinase (NADK), EC 2.7.1.23
   ATP + NAD+ => ADP + H+ + NADP+  (cytoplasm)
   Genes: ERR1022402.contigs.RAST.CDS.2015

2. NAD kinase (dTTP) (NADK2), EC 2.7.1.23
   dTTP + NAD+ => dTDP + H+ + NADP+  (cytoplasm)
   Genes: ERR1022402.contigs.RAST.CDS.2015

3. Purine-Nucleoside Phosphorylase (PNP), EC 2.4.2.-, 2.4.2.1
   phosphate + N-Ribosylnicotinamide <=> H+ + Nicotinamide + alpha-D-Ribose 1-phosphate  (cytoplasm)
   Genes: ERR1022402.contigs.RAST.CDS.1964

4. nicotinamidase (NNAM), EC 3.5.1.19
   H2O + Nicotinamide => Nicotinate + Ammonium  (cytoplasm)
   Genes: ERR1022402.contigs.RAST.CDS.330

5. NAPRTase (NAPRT), EC 2.4.2.11
   H+ + Nicotinate + 5-Phospho-alpha-D-ribose 1-diphosphate => Nicotinate D-ribonucleotide + Diphosphate  (cytoplasm)
   Genes: ERR1022402.contigs.RAST.CDS.39

6. Nicotinate-Nucleotide Adenylyltransferase (NNATr), EC 2.7.7.1, 2.7.7.18
   ATP + H+ + Nicotinate D-ribonucleotide => Deamino-NAD+ + Diphosphate  (cytoplasm)
   Genes: ERR1022402.contigs.RAST.CDS.2638

7. NAD synthase (nh3) (NADS1), EC 6.3.1.5, 6.3.5.1
   ATP + Deamino-NAD+ + Ammonium => AMP + H+ + NAD+ + Diphosphate  (cytoplasm)
   Genes: ERR1022402.contigs.RAST.CDS.704

8. NAD Synthase (Glutamine-Hydrolysing) (NADS2), EC 6.3.5.1
   ATP + Deamino-NAD+ + L-glutamine + H2O => AMP + L-glutamate + H+ + NAD+ + Diphosphate  (cytoplasm)
   Genes: ERR1022402.contigs.RAST.CDS.704

9. Nicotinate-nucleotide dimethylbenzimidazole phosphoribosyltransferase (NNDMBRT), EC 2.4.2.21
   5,6-Dimethylbenzimidazole + Nicotinate D-ribonucleotide => N1-(5-Phospho-alpha-D-ribosyl)-5,6-dimethylbenzimidazole + H+ + Nicotinate  (cytoplasm)
   Genes: ERR1022402.contigs.RAST.CDS.725

10. nucleotide phosphatase (NP1_r), EC 2.4.2.1
   H+ + Nicotinate + alpha-D-Ribose 1-phosphate <=> Nicotinate D-ribonucleoside + phosphate  (cytoplasm)
   Genes: ERR1022402.contigs.RAST.CDS.1964

11. Nicotinate D-Ribonucleotide Phosphohydrolase (NT5C), EC 3.1.3.-, 3.1.3.5
   H2O + Nicotinate D-ribonucleotide => Nicotinate D-ribonucleoside + phosphate  (cytoplasm)
   Genes: ERR1022402.contigs.RAST.CDS.3220 or ERR1022402.contigs.RAST.CDS.2695

Genes: ERR1022402.contigs.RAST.CDS.2015, ERR1022402.contigs.RAST.CDS.704, ERR1022402.contigs.RAST.CDS.39, ERR1022402.contigs.RAST.CDS.330, ERR1022402.contigs.RAST.CDS.2638, ERR1022402.contigs.RAST.CDS.725, ERR1022402.contigs.RAST.CDS.1964, ERR1022402.contigs.RAST.CDS.3220, ERR1022402.contigs.RAST.CDS.2695